DNA replication in Polaribacter filamentus

Class: Genetic information processing. Proteins placed by automatic annotation (unreviewed entries).

Member: ribonucleoside-diphosphate reductase (EC 1.17.4.1). Genes: BST83_14075 (A0A2S7L1B2)
  a 2'-deoxyribonucleoside 5'-diphosphate + [thioredoxin]-disulfide + H2O = a ribonucleoside 5'-diphosphate + [thioredoxin]-dithiol [RHEA:23252]
Other members. Genes: BST83_14080 (A0A2S7KZP8)
